Protein modification > acetylation > NatA N-terminal acetylase complex > catalytic component NAA10
Populus trichocarpa, MapMan bin assignment (PLAZA 5.0)

Identifier: 18.2.1.1
Parent bin: Protein modification > acetylation > NatA N-terminal acetylase complex

Genes assigned to this bin (2):
- LOC7463830 (N-terminal acetyltransferase A complex catalytic subunit NAA10-like)
- LOC7467350 (N-terminal acetyltransferase A complex catalytic subunit NAA10)
